A KEGG organism pathway
Organism: Arthrobacter koreensis (Prokaryotes > Bacteria > Actinomycetota > Arthrobacter)
Derived from the reference map by orthology, which does not show that the pathway is active here.
Only part of this genome's gene assignments is listed here.

## Genes
* ligA (N9A08_05510): DNA ligase (NAD+) [K01972; EC 6.5.1.2]
* dnaG (N9A08_05670): DNA primase [K02316; EC 2.7.7.101]
* polA (N9A08_07860): DNA polymerase I [K02335; EC 2.7.7.7]
* dnaE (N9A08_06715): DNA polymerase III subunit alpha [K02337; EC 2.7.7.7]
* dnaN (N9A08_00010): DNA polymerase III subunit beta [K02338; EC 2.7.7.7]
* holA (N9A08_08675): DNA polymerase III subunit delta [K02340; EC 2.7.7.7]
* N9A08_02555: DNA polymerase III subunit delta' [K02341; EC 2.7.7.7]
* N9A08_10540: DNA polymerase III subunit epsilon [K02342; EC 2.7.7.7]
* N9A08_11430: DNA polymerase III subunit epsilon [K02342; EC 2.7.7.7]
* N9A08_01130: DNA polymerase III subunit gamma/tau [K02343; EC 2.7.7.7]
* ssb (N9A08_09685): single-stranded DNA-binding protein [K03111]
* N9A08_16035: single-strand DNA-binding protein [K03111]
* N9A08_09780: reverse transcriptase-like protein [K22316; EC 3.1.26.4, 3.1.3.73]

The pathway described above: DNA replication - Arthrobacter koreensis
KEGG pathway ako03030
Class: Genetic Information Processing > Replication and repair
